Type VII secretion system in Actinoalloteichus hoggarensis DSM 45943

Genome GCF_002234535.1 (Actinomycetota); 4 of 11 orthologous groups present.

- EccB, Type VII secretion system protein EccB (COG6049): AHOG_RS26025 (WP_093943668.1, 537 aa)
- EccC, Type VII secretion system protein EccC (COG6062): AHOG_RS26000 (WP_093943663.1, 1328 aa)
- EspF, Type VII secretion-associated protein EspF (COG6053): AHOG_RS19365 (WP_093942605.1, 248 aa)
- EspG, Type VII secretion-associated protein EspG (COG6054): AHOG_RS00445 (WP_093939603.1, 271 aa), AHOG_RS00450 (WP_157736554.1, 269 aa), AHOG_RS01300 (WP_093939734.1, 271 aa), AHOG_RS07445 (WP_093940689.1, 259 aa), AHOG_RS19355 (WP_093942603.1, 264 aa), AHOG_RS25015 (WP_093944794.1, 272 aa), AHOG_RS27125 (WP_157737071.1, 272 aa), AHOG_RS27200 (WP_093943847.1, 254 aa), AHOG_RS28265 (WP_157736628.1, 259 aa)
Not found in this genome: EccA (COG1223), EccE (COG6050), EspE (COG6052), EspH (COG6055), EspJ (COG6056), EspK (COG6057), EssA (COG6051)
